A KEGG organism pathway
Organism: Rhizobium oryzihabitans (Prokaryotes > Bacteria > Alphaproteobacteria > Rhizobium)
The steps and any description are KEGG's general ones. This genome's genes are matched to them by orthology.

Reaction sequence 1 (genes listed for only part of it):
(1) 5-Phospho-alpha-D-ribose 1-diphosphate <=> 1-(5-Phospho-D-ribosyl)-ATP. 1-(5-Phospho-D-ribosyl)-ATP + Diphosphate <=> ATP + 5-Phospho-alpha-D-ribose 1-diphosphate (R01071, EC 2.4.2.17). Catalysed by ATP phosphoribosyltransferase: G3A56_07695; ATP phosphoribosyltransferase regulatory subunit: G3A56_07700.
(2) 1-(5-Phospho-D-ribosyl)-ATP => Phosphoribosyl-AMP. 1-(5-Phospho-D-ribosyl)-ATP + H2O <=> Phosphoribosyl-AMP + Diphosphate (R04035, EC 3.6.1.31). Catalysed by phosphoribosyl-ATP pyrophosphohydrolase: G3A56_11425.
(3) Phosphoribosyl-AMP => 5-(5-Phospho-D-ribosylaminoformimino)-1-(5-phosphoribosyl)-imidazole-4-carboxamide. Phosphoribosyl-AMP + H2O <=> 5-(5-Phospho-D-ribosylaminoformimino)-1-(5-phosphoribosyl)-imidazole-4-carboxamide (R04037, EC 3.5.4.19). Catalysed by phosphoribosyl-AMP cyclohydrolase: hisI (G3A56_01340).
(4) 5-(5-Phospho-D-ribosylaminoformimino)-1-(5-phosphoribosyl)-imidazole-4-carboxamide <=> N-(5'-Phospho-D-1'-ribulosylformimino)-5-amino-1-(5''-phospho-D-ribosyl)-4-imidazolecarboxamide (R04640, EC 5.3.1.16). Catalysed by phosphoribosylformimino-5-aminoimidazole carboxamide ribotide isomerase: hisA (G3A56_11415).
(5) N-(5'-Phospho-D-1'-ribulosylformimino)-5-amino-1-(5''-phospho-D-ribosyl)-4-imidazolecarboxamide => D-erythro-1-(Imidazol-4-yl)glycerol 3-phosphate. N-(5'-Phospho-D-1'-ribulosylformimino)-5-amino-1-(5''-phospho-D-ribosyl)-4-imidazolecarboxamide + L-Glutamine <=> D-erythro-1-(Imidazol-4-yl)glycerol 3-phosphate + 1-(5'-Phosphoribosyl)-5-amino-4-imidazolecarboxamide + L-Glutamate (R04558, EC 4.3.2.10). Catalysed by imidazole glycerol-phosphate synthase subunit HisF: hisF (G3A56_11420); imidazole glycerol-phosphate synthase subunit HisH: hisH (G3A56_11410).
(6) D-erythro-1-(Imidazol-4-yl)glycerol 3-phosphate => 3-(Imidazol-4-yl)-2-oxopropyl phosphate. D-erythro-1-(Imidazol-4-yl)glycerol 3-phosphate <=> 3-(Imidazol-4-yl)-2-oxopropyl phosphate + H2O (R03457, EC 4.2.1.19). Catalysed by imidazoleglycerol-phosphate dehydratase: hisB (G3A56_11400).
(7) 3-(Imidazol-4-yl)-2-oxopropyl phosphate <=> L-Histidinol phosphate. L-Histidinol phosphate + 2-Oxoglutarate <=> 3-(Imidazol-4-yl)-2-oxopropyl phosphate + L-Glutamate (R03243, EC 2.6.1.9). Catalysed by histidinol-phosphate aminotransferase: G3A56_05755, G3A56_19845.
(8) L-Histidinol phosphate => L-Histidinol. Reaction R03013. No gene is listed for this step.
(9) L-Histidinol => L-Histidinal. L-Histidinol + NAD+ <=> L-Histidinal + NADH + H+ (R03012, EC 1.1.1.23). Catalysed by histidinol dehydrogenase: hisD (G3A56_08390).
(10) L-Histidinal => L-Histidine. L-Histidinal + H2O + NAD+ <=> L-Histidine + NADH + H+ (R01163, EC 1.1.1.23). Catalysed by histidinol dehydrogenase: hisD.

Reaction sequence 2 (genes listed for only part of it):
(1) L-Histidine => Urocanate. L-Histidine <=> Urocanate + Ammonia (R01168, EC 4.3.1.3). Catalysed by histidine ammonia-lyase: hutH (G3A56_21665), G3A56_21750.
(2) Urocanate => 4-Imidazolone-5-propanoate. 4-Imidazolone-5-propanoate <=> Urocanate + H2O (R02914, EC 4.2.1.49). Catalysed by urocanate hydratase: G3A56_21655, G3A56_21740.
(3) 4-Imidazolone-5-propanoate => N-Formimino-L-glutamate. 4-Imidazolone-5-propanoate + H2O <=> N-Formimino-L-glutamate (R02288, EC 3.5.2.7). Catalysed by imidazolonepropionase: G3A56_21670.
(4) N-Formimino-L-glutamate => N-Formyl-L-glutamate. Reaction R02286. No gene is listed for this step.
(5) N-Formyl-L-glutamate => L-Glutamate. N-Formyl-L-glutamate + H2O <=> Formate + L-Glutamate (R00525, EC 3.5.1.68). Catalysed by N-formylglutamate deformylase: hutG (G3A56_21660).

Further reactions:
* L-Glutamate + L-Cysteine => gamma-L-Glutamyl-L-cysteine. ATP + L-Glutamate + L-Cysteine <=> ADP + Orthophosphate + gamma-L-Glutamyl-L-cysteine (R00894, EC 6.3.2.2). Catalysed by glutamate---cysteine ligase: G3A56_07825.
* Imidazole-4-acetaldehyde => Imidazole-4-acetate. Imidazole-4-acetaldehyde + NAD+ + H2O <=> Imidazole-4-acetate + NADH + H+ (R04065, EC 1.2.1.3). Catalysed by aldehyde dehydrogenase (NAD+): G3A56_18815.

The pathway described above: Histidine metabolism - Rhizobium oryzihabitans
KEGG pathway roy00340
Class: Metabolism > Amino acid metabolism
